One subsystem of AGORA2 Blautia producta ERR2221380, a genome-scale metabolic model of Blautia producta ERR2221380, version 2.01: 88 reactions and 11 genes.

- ATP + CoA + tetradecanoate (n-C14:0) => AMP + Diphosphate + Tetradecanoyl-CoA (n-C14:0CoA) in the cytosol. Fatty-Acid- Coenzyme A Ligase (Tetradecanoate) (EC 6.2.1.3), encoded by ERR2221380.contigs.RAST.CDS.3962 or ERR2221380.contigs.RAST.CDS.1592 or ERR2221380.contigs.RAST.CDS.3965.
- ATP + CoA + Hexadecanoate (n-C16:0) => AMP + Palmitoyl-CoA (n-C16:0CoA) + Diphosphate in the cytosol. C160 Fatty Acid Activation (EC 6.2.1.3), encoded by ERR2221380.contigs.RAST.CDS.3965 or ERR2221380.contigs.RAST.CDS.3962 or ERR2221380.contigs.RAST.CDS.1592.
- ATP + CoA + Hexadecenoate (n-C16:1) <=> AMP + Hexadecenoyl-CoA (n-C16:1CoA) + Diphosphate in the cytosol. Fatty-Acid- Coenzyme A Ligase (Hexadecenoate), encoded by ERR2221380.contigs.RAST.CDS.3965 or ERR2221380.contigs.RAST.CDS.1592 or ERR2221380.contigs.RAST.CDS.3962. MetaNetX MNXR99156.
- ATP + CoA + octadecanoate (n-C18:0) => AMP + Diphosphate + Stearoyl-CoA (n-C18:0CoA) in the cytosol. C180 Fatty Acid Activation (EC 6.2.1.3), encoded by ERR2221380.contigs.RAST.CDS.3965 or ERR2221380.contigs.RAST.CDS.1592 or ERR2221380.contigs.RAST.CDS.3962.
- ATP + CoA + octadecenoate (n-C18:1) => AMP + Octadecenoyl-CoA (n-C18:1CoA) + Diphosphate in the cytosol. C181 Fatty Acid Activation (EC 6.2.1.3), encoded by ERR2221380.contigs.RAST.CDS.3962 or ERR2221380.contigs.RAST.CDS.1592 or ERR2221380.contigs.RAST.CDS.3965.
- ATP + CoA + Fatty acid (Anteiso-C15:0) <=> fa4coa,Anteiso-C15:0 CoA Anteisopentadecanoyl-CoA + AMP + Diphosphate in the cytosol. fatty-acid--CoA ligase (ANTEISO15) (EC 6.2.1.3), encoded by ERR2221380.contigs.RAST.CDS.1592 or ERR2221380.contigs.RAST.CDS.3962 or ERR2221380.contigs.RAST.CDS.3965. MetaNetX MNXR27602.
- ATP + CoA + Fatty acid (Anteiso-C17:0) <=> fa12coa,Anteiso-C17:0 CoA Anteisoheptadecanoyl-CoA + AMP + Diphosphate in the cytosol. fatty-acid--CoA ligase (ANTEISO17) (EC 6.2.1.3), encoded by ERR2221380.contigs.RAST.CDS.3962 or ERR2221380.contigs.RAST.CDS.1592 or ERR2221380.contigs.RAST.CDS.3965. MetaNetX MNXR27605.
- ATP + CoA + Fatty acid (Iso-C14:0) <=> AMP + fa1coa,Iso-C14:0 CoA Isotetradecanoyl-CoA + Diphosphate in the cytosol. fatty-acid--CoA ligase (ISO14) (EC 6.2.1.3), encoded by ERR2221380.contigs.RAST.CDS.1592 or ERR2221380.contigs.RAST.CDS.3962 or ERR2221380.contigs.RAST.CDS.3965. MetaNetX MNXR27601.
- ATP + CoA + Fatty acid (Iso-C15:0) <=> AMP + fa3coa,Iso-C15:0 CoA Isopentadecanoyl-CoA + Diphosphate in the cytosol. fatty-acid--CoA ligase (ISO15) (EC 6.2.1.3), encoded by ERR2221380.contigs.RAST.CDS.1592 or ERR2221380.contigs.RAST.CDS.3962 or ERR2221380.contigs.RAST.CDS.3965. MetaNetX MNXR27603.
- ATP + CoA + Fatty acid (iso-C16:0) <=> AMP + fa6coa,Iso-C16:0 CoA Isohexadecanoyl-CoA + Diphosphate in the cytosol. fatty-acid--CoA ligase (ISO16) (EC 6.2.1.3), encoded by ERR2221380.contigs.RAST.CDS.3965 or ERR2221380.contigs.RAST.CDS.3962 or ERR2221380.contigs.RAST.CDS.1592. MetaNetX MNXR27604.
- ATP + CoA + Fatty acid (Iso-C17:0) <=> AMP + fa11coa, Iso-C17:0 CoA Isoheptadecanoyl-CoA + Diphosphate in the cytosol. fatty-acid--CoA ligase (ISO17) (EC 6.2.1.3), encoded by ERR2221380.contigs.RAST.CDS.3962 or ERR2221380.contigs.RAST.CDS.1592 or ERR2221380.contigs.RAST.CDS.3965. MetaNetX MNXR27606.
- 10-methyl-3-hydroxy-dodecanoyl-ACP => 10-methyl-trans-dodec-2-enoyl-ACP + H2O in the cytosol. 10-methyl-3-hydroxy-dodecanoyl-ACP hydro-lyase (EC 4.2.1.59), no gene assigned. MetaNetX MNXR27647.
- 10-methyl-trans-dodec-2-enoyl-ACP + H+ + NADPH => 10-methyl-dodecanoyl-ACP + NADP+ in the cytosol. 10mtddec2eACP[c][e]:nad[c]P+ oxidoreductase (A-specific) (EC 1.3.1.10), no gene assigned. MetaNetX MNXR27648.
- 10-methyl-dodecanoyl-ACP + H+ + Malonyl-[acyl-carrier protein] => 12-methyl-3-oxo-tetra-decanoyl-ACP + acyl carrier protein + CO2 in the cytosol. 10-methyl-dodecanoyl-ACPmalonyl-[acyl-carrier-protein] C-acyltransferase (decarboxylating) (EC 2.3.1.41), encoded by ERR2221380.contigs.RAST.CDS.4816 and ERR2221380.contigs.RAST.CDS.1871. MetaNetX MNXR47558.
- 12-methyl-3-oxo-tetra-decanoyl-ACP + H+ + NADPH <=> 12-methyl-3-hydroxy-tetra-decanoyl-ACP + NADP+ in the cytosol. 12-methyl-3-oxo-tetra-decanoyl-ACPNADP+ oxidoreductase (EC 1.1.1.100), encoded by ERR2221380.contigs.RAST.CDS.1870 or ERR2221380.contigs.RAST.CDS.4204 or ERR2221380.contigs.RAST.CDS.1612 or ERR2221380.contigs.RAST.CDS.3301 or ERR2221380.contigs.RAST.CDS.1827 or ERR2221380.contigs.RAST.CDS.3756. MetaNetX MNXR27650.
- 12-methyl-3-hydroxy-tetra-decanoyl-ACP => 12-methyl-trans-tetra-dec-2-enoyl-ACP + H2O in the cytosol. 12-methyl-3-hydroxy-tetra-decanoyl-ACP hydro-lyase (EC 4.2.1.59), no gene assigned. MetaNetX MNXR27651.
- 12-methyl-trans-tetra-dec-2-enoyl-ACP + H+ + NADH => 12-methyl-tetra-decanoyl-ACP + NAD+ in the cytosol. 12-methyl-trans-tetra-dec-2-enoyl-ACPNAD+ oxidoreductase (A-specific) (EC 1.3.1.9), no gene assigned. MetaNetX MNXR27711.
- 12-methyl-tetra-decanoyl-ACP + H+ + Malonyl-[acyl-carrier protein] => 14-methyl-3-oxo-hexa-decanoyl-ACP + acyl carrier protein + CO2 in the cytosol. 12-methyl-tetra-decanoyl-ACPmalonyl-[acyl-carrier-protein] C-acyltransferase (decarboxylating) (EC 2.3.1.41), encoded by ERR2221380.contigs.RAST.CDS.1871 and ERR2221380.contigs.RAST.CDS.4816. MetaNetX MNXR47559.
- 14-methyl-3-oxo-hexa-decanoyl-ACP + H+ + NADPH <=> 14-methyl-3-hydroxy-hexa-decanoyl-ACP + NADP+ in the cytosol. 14-methyl-3-oxo-hexa-decanoyl-ACPNADP+ oxidoreductase (EC 1.1.1.100), encoded by ERR2221380.contigs.RAST.CDS.3301 or ERR2221380.contigs.RAST.CDS.1827 or ERR2221380.contigs.RAST.CDS.3756 or ERR2221380.contigs.RAST.CDS.1612 or ERR2221380.contigs.RAST.CDS.1870 or ERR2221380.contigs.RAST.CDS.4204. MetaNetX MNXR27654.
- 14-methyl-3-hydroxy-hexa-decanoyl-ACP => 14-methyl-trans-hexa-dec-2-enoyl-ACP + H2O in the cytosol. 14-methyl-3-hydroxy-hexa-decanoyl-ACP hydro-lyase (EC 4.2.1.59), no gene assigned. MetaNetX MNXR27655.
- 14-methyl-trans-hexa-dec-2-enoyl-ACP + H+ + NADH => 14-methyl-hexa-decanoyl-ACP + NAD+ in the cytosol. 14-methyl-trans-hexa-dec-2-enoyl-ACPNAD+ oxidoreductase (A-specific) (EC 1.3.1.9), no gene assigned. MetaNetX MNXR27712.
- acyl carrier protein + CO2 + H2O + Myristoyl-ACP (n-C14:0ACP) + 2 NADP+ => Dodecanoyl-ACP (n-C12:0ACP) + 3 H+ + Malonyl-[acyl-carrier protein] + 2 NADPH in the cytosol. Fatty-acyl-ACP synthase (n-C14:0ACP), reversed, no gene assigned. MetaNetX MNXR55397.
- Dodecanoyl-ACP (n-C12:0ACP) + H+ + Malonyl-[acyl-carrier protein] => 3-Oxotetradecanoyl-[acyl-carrier protein] + acyl carrier protein + CO2 in the cytosol. 3-oxoacyl-[acyl-carrier-protein] synthase (n-C14:0) (EC 2.3.1.41), encoded by ERR2221380.contigs.RAST.CDS.1871 and ERR2221380.contigs.RAST.CDS.4816. MetaNetX MNXR81382.
- 3-Oxotetradecanoyl-[acyl-carrier protein] + H+ + NADPH <=> (R)-3-Hydroxytetradecanoyl-[acyl-carrier protein] + NADP+ in the cytosol. 3-oxoacyl-[acyl-carrier-protein] reductase (n-C14:0) (EC 1.1.1.100), encoded by ERR2221380.contigs.RAST.CDS.1827 or ERR2221380.contigs.RAST.CDS.3301 or ERR2221380.contigs.RAST.CDS.3756 or ERR2221380.contigs.RAST.CDS.1612 or ERR2221380.contigs.RAST.CDS.1870 or ERR2221380.contigs.RAST.CDS.4204. MetaNetX MNXR68185.
- H+ + Malonyl-[acyl-carrier protein] + Octanoyl-ACP (n-C8:0ACP) => 3-Oxodecanoyl-[acyl-carrier protein] + acyl carrier protein + CO2 in the cytosol. 3-oxoacyl-[acyl-carrier-protein] synthase (n-C10:0) (EC 2.3.1.41), encoded by ERR2221380.contigs.RAST.CDS.4816 and ERR2221380.contigs.RAST.CDS.1871. MetaNetX MNXR81380.
- 3-Oxodecanoyl-[acyl-carrier protein] + H+ + NADPH <=> (R)-3-Hydroxydecanoyl-[acyl-carrier protein] + NADP+ in the cytosol. 3-oxoacyl-[acyl-carrier-protein] reductase (n-C10:0) (EC 1.1.1.100), encoded by ERR2221380.contigs.RAST.CDS.1827 or ERR2221380.contigs.RAST.CDS.3301 or ERR2221380.contigs.RAST.CDS.3756 or ERR2221380.contigs.RAST.CDS.1870 or ERR2221380.contigs.RAST.CDS.4204 or ERR2221380.contigs.RAST.CDS.1612. MetaNetX MNXR68183.
- 10-methyl-undecanoyl-ACP + H+ + Malonyl-[acyl-carrier protein] => 12-methyl-3-oxo-tridecanoyl-ACP + acyl carrier protein + CO2 in the cytosol. 10-methyl-undecanoyl-ACPmalonyl-[acyl-carrier-protein] C-acyltransferase (decarboxylating) (EC 2.3.1.41), encoded by ERR2221380.contigs.RAST.CDS.1871 and ERR2221380.contigs.RAST.CDS.4816. MetaNetX MNXR47572.
- 12-methyl-3-oxo-tridecanoyl-ACP + H+ + NADPH <=> 12-methyl-3-hydroxy-tridecanoyl-ACP + NADP+ in the cytosol. 12-methyl-3-oxo-tridecanoyl-ACPNADP+ oxidoreductase (EC 1.1.1.100), encoded by ERR2221380.contigs.RAST.CDS.3756 or ERR2221380.contigs.RAST.CDS.1827 or ERR2221380.contigs.RAST.CDS.3301 or ERR2221380.contigs.RAST.CDS.1870 or ERR2221380.contigs.RAST.CDS.4204 or ERR2221380.contigs.RAST.CDS.1612. MetaNetX MNXR27700.
- 11-methyl-dodecanoyl-ACP + H+ + Malonyl-[acyl-carrier protein] => 13-methyl-3-oxo-tetra-decanoyl-ACP + acyl carrier protein + CO2 in the cytosol. 11-methyl-dodecanoyl-ACPmalonyl-[acyl-carrier-protein] C-acyltransferase (decarboxylating) (EC 2.3.1.41), encoded by ERR2221380.contigs.RAST.CDS.4816 and ERR2221380.contigs.RAST.CDS.1871. MetaNetX MNXR47565.
- 13-methyl-3-oxo-tetra-decanoyl-ACP + H+ + NADPH <=> 13-methyl-3-hydroxy-tetra-decanoyl-ACP + NADP+ in the cytosol. 13-methyl-3-oxo-tetra-decanoyl-ACPNADP+ oxidoreductase (EC 1.1.1.100), encoded by ERR2221380.contigs.RAST.CDS.1612 or ERR2221380.contigs.RAST.CDS.4204 or ERR2221380.contigs.RAST.CDS.1870 or ERR2221380.contigs.RAST.CDS.1827 or ERR2221380.contigs.RAST.CDS.3301 or ERR2221380.contigs.RAST.CDS.3756. MetaNetX MNXR27675.
- 13-methyl-3-hydroxy-tetra-decanoyl-ACP => 13-methyl-trans-tetra-dec-2-enoyl-ACP + H2O in the cytosol. 13-methyl-3-hydroxy-tetra-decanoyl-ACP hydro-lyase (EC 4.2.1.59), no gene assigned. MetaNetX MNXR27676.
- 13-methyl-trans-tetra-dec-2-enoyl-ACP + H+ + NADH => 13-methyl-tetra-decanoyl-ACP + NAD+ in the cytosol. 13-methyl-trans-tetra-dec-2-enoyl-ACPNAD+ oxidoreductase (A-specific) (EC 1.3.1.9), no gene assigned. MetaNetX MNXR27717.
- 13-methyl-tetra-decanoyl-ACP + H+ + Malonyl-[acyl-carrier protein] => 15-methyl-3-oxo-hexa-decanoyl-ACP + acyl carrier protein + CO2 in the cytosol. 13-methyl-tetra-decanoyl-ACPmalonyl-[acyl-carrier-protein] C-acyltransferase (decarboxylating) (EC 2.3.1.41), encoded by ERR2221380.contigs.RAST.CDS.1871 and ERR2221380.contigs.RAST.CDS.4816. MetaNetX MNXR47566.
- 15-methyl-3-oxo-hexa-decanoyl-ACP + H+ + NADPH <=> 15-methyl-3-hydroxy-hexa-decanoyl-ACP + NADP+ in the cytosol. 15-methyl-3-oxo-hexa-decanoyl-ACPNADP+ oxidoreductase (EC 1.1.1.100), encoded by ERR2221380.contigs.RAST.CDS.1612 or ERR2221380.contigs.RAST.CDS.4204 or ERR2221380.contigs.RAST.CDS.1870 or ERR2221380.contigs.RAST.CDS.3756 or ERR2221380.contigs.RAST.CDS.3301 or ERR2221380.contigs.RAST.CDS.1827. MetaNetX MNXR27679.
- 15-methyl-3-hydroxy-hexa-decanoyl-ACP => 15-methyl-trans-hexa-dec-2-enoyl-ACP + H2O in the cytosol. 15-methyl-3-hydroxy-hexa-decanoyl-ACP hydro-lyase (EC 4.2.1.59), no gene assigned. MetaNetX MNXR27680.
- 15-methyl-trans-hexa-dec-2-enoyl-ACP + H+ + NADH => 15-methyl-hexa-decanoyl-ACP + NAD+ in the cytosol. 15-methyl-trans-hexa-dec-2-enoyl-ACPNAD+ oxidoreductase (A-specific) (EC 1.3.1.9), no gene assigned. MetaNetX MNXR27718.
- Decanoyl-ACP (n-C10:0ACP) + H+ + Malonyl-[acyl-carrier protein] => 3-Oxododecanoyl-[acyl-carrier protein] + acyl carrier protein + CO2 in the cytosol. 3-oxoacyl-[acyl-carrier-protein] synthase (n-C12:0) (EC 2.3.1.41), encoded by ERR2221380.contigs.RAST.CDS.1871 and ERR2221380.contigs.RAST.CDS.4816. MetaNetX MNXR81381.
- 3-Oxododecanoyl-[acyl-carrier protein] + H+ + NADPH <=> (R)-3-Hydroxydodecanoyl-[acyl-carrier protein] + NADP+ in the cytosol. 3-oxoacyl-[acyl-carrier-protein] reductase (n-C12:0) (EC 1.1.1.100), encoded by ERR2221380.contigs.RAST.CDS.3301 or ERR2221380.contigs.RAST.CDS.1827 or ERR2221380.contigs.RAST.CDS.3756 or ERR2221380.contigs.RAST.CDS.1612 or ERR2221380.contigs.RAST.CDS.1870 or ERR2221380.contigs.RAST.CDS.4204. MetaNetX MNXR68184.
- 12-methyl-tridecanoyl-ACP + H+ + Malonyl-[acyl-carrier protein] => 14-methyl-3-oxo-pentadecanoyl-ACP + acyl carrier protein + CO2 in the cytosol. 12-methyl-tridecanoyl-ACPmalonyl-[acyl-carrier-protein] C-acyltransferase (decarboxylating) (EC 2.3.1.41), encoded by ERR2221380.contigs.RAST.CDS.1871 and ERR2221380.contigs.RAST.CDS.4816. MetaNetX MNXR47573.
- 14-methyl-3-oxo-pentadecanoyl-ACP + H+ + NADPH <=> 14-methyl-3-hydroxy-pentadecanoyl-ACP + NADP+ in the cytosol. 14-methyl-3-oxo-pentadecanoyl-ACPNADP+ oxidoreductase (EC 1.1.1.100), encoded by ERR2221380.contigs.RAST.CDS.3756 or ERR2221380.contigs.RAST.CDS.3301 or ERR2221380.contigs.RAST.CDS.1827 or ERR2221380.contigs.RAST.CDS.1870 or ERR2221380.contigs.RAST.CDS.4204 or ERR2221380.contigs.RAST.CDS.1612. MetaNetX MNXR27704.
- H+ + Malonyl-[acyl-carrier protein] + Myristoyl-ACP (n-C14:0ACP) => 3-Oxohexadecanoyl-[acyl-carrier protein] + acyl carrier protein + CO2 in the cytosol. 3-oxoacyl-[acyl-carrier-protein] synthase (n-C16:0) (EC 2.3.1.41), encoded by ERR2221380.contigs.RAST.CDS.1871 and ERR2221380.contigs.RAST.CDS.4816. MetaNetX MNXR81383.
- 3-Oxohexadecanoyl-[acyl-carrier protein] + H+ + NADPH <=> R-3-hydroxypalmitoyl-[acyl-carrier protein] + NADP+ in the cytosol. 3-oxoacyl-[acyl-carrier-protein] reductase (n-C16:0) (EC 1.1.1.100), encoded by ERR2221380.contigs.RAST.CDS.4204 or ERR2221380.contigs.RAST.CDS.1870 or ERR2221380.contigs.RAST.CDS.1612 or ERR2221380.contigs.RAST.CDS.1827 or ERR2221380.contigs.RAST.CDS.3301 or ERR2221380.contigs.RAST.CDS.3756. MetaNetX MNXR68186.
- H+ + Malonyl-[acyl-carrier protein] + Palmitoyl-ACP (n-C16:0ACP) => 3-Oxooctadecanoyl-[acyl-carrier protein] + acyl carrier protein + CO2 in the cytosol. 3-oxoacyl-[acyl-carrier-protein] synthase (n-C18:0) (EC 2.3.1.41), encoded by ERR2221380.contigs.RAST.CDS.1871 and ERR2221380.contigs.RAST.CDS.4816. MetaNetX MNXR79893.
- 3-Oxooctadecanoyl-[acyl-carrier protein] + H+ + NADPH <=> (R)-3-Hydroxyoctadecanoyl-[acyl-carrier protein] + NADP+ in the cytosol. 3-oxoacyl-[acyl-carrier-protein] reductase (n-C18:0) (EC 1.1.1.100), encoded by ERR2221380.contigs.RAST.CDS.3756 or ERR2221380.contigs.RAST.CDS.1827 or ERR2221380.contigs.RAST.CDS.3301 or ERR2221380.contigs.RAST.CDS.1612 or ERR2221380.contigs.RAST.CDS.4204 or ERR2221380.contigs.RAST.CDS.1870. MetaNetX MNXR27735.
- 2-methylpropionyl-ACP,isobutyryl-ACP + H+ + Malonyl-[acyl-carrier protein] => 4-methyl-3-oxo-pentanoyl-ACP + acyl carrier protein + CO2 in the cytosol. 2-methylpropionyl-ACPmalonyl-[acyl-carrier-protein] C-acyltransferase (decarboxylating) (EC 2.3.1.41), encoded by ERR2221380.contigs.RAST.CDS.4816 and ERR2221380.contigs.RAST.CDS.1871. MetaNetX MNXR47568.
- 4-methyl-3-oxo-pentanoyl-ACP + H+ + NADPH <=> 4-methyl-3-hydroxy-pentanoyl-ACP + NADP+ in the cytosol. 4-methyl-3-oxo-pentanoyl-ACPNADP+ oxidoreductase (EC 1.1.1.100), encoded by ERR2221380.contigs.RAST.CDS.1612 or ERR2221380.contigs.RAST.CDS.4204 or ERR2221380.contigs.RAST.CDS.1870 or ERR2221380.contigs.RAST.CDS.3756 or ERR2221380.contigs.RAST.CDS.3301 or ERR2221380.contigs.RAST.CDS.1827. MetaNetX MNXR27684.
- 3-methylbutanoyl-ACP,isovaleryl-ACP + H+ + Malonyl-[acyl-carrier protein] => 5-methyl-3-oxo-hexanoyl-ACP + acyl carrier protein + CO2 in the cytosol. 3-methylbutanoyl-ACPmalonyl-[acyl-carrier-protein] C-acyltransferase (decarboxylating) (EC 2.3.1.41), encoded by ERR2221380.contigs.RAST.CDS.4816 and ERR2221380.contigs.RAST.CDS.1871. MetaNetX MNXR47561.
- 5-methyl-3-oxo-hexanoyl-ACP + H+ + NADPH <=> 5-methyl-3-hydroxy-hexanoyl-ACP + NADP+ in the cytosol. 5-methyl-3-oxo-hexanoyl-ACPNADP+ oxidoreductase (EC 1.1.1.100), encoded by ERR2221380.contigs.RAST.CDS.1612 or ERR2221380.contigs.RAST.CDS.4204 or ERR2221380.contigs.RAST.CDS.1870 or ERR2221380.contigs.RAST.CDS.3301 or ERR2221380.contigs.RAST.CDS.1827 or ERR2221380.contigs.RAST.CDS.3756. MetaNetX MNXR27659.
- 5-methyl-3-hydroxy-hexanoyl-ACP => 5-methyl-trans-hex-2-enoyl-ACP + H2O in the cytosol. 5-methyl-3-hydroxy-hexanoyl-ACP hydro-lyase (EC 4.2.1.59), no gene assigned. MetaNetX MNXR27660.
- 5-methyl-trans-hex-2-enoyl-ACP + H+ + NADPH => 5-methyl-hexanoyl-ACP + NADP+ in the cytosol. 5mthex2eACP[c][e]:nad[c]P+ oxidoreductase (A-specific) (EC 1.3.1.10), no gene assigned. MetaNetX MNXR27661.
- 5-methyl-hexanoyl-ACP + H+ + Malonyl-[acyl-carrier protein] => 7-methyl-3-oxo-octanoyl-ACP + acyl carrier protein + CO2 in the cytosol. 5-methyl-hexanoyl-ACPmalonyl-[acyl-carrier-protein] C-acyltransferase (decarboxylating) (EC 2.3.1.41), encoded by ERR2221380.contigs.RAST.CDS.4816 and ERR2221380.contigs.RAST.CDS.1871. MetaNetX MNXR47562.
- 7-methyl-3-oxo-octanoyl-ACP + H+ + NADPH <=> 7-methyl-3-hydroxy-octanoyl-ACP + NADP+ in the cytosol. 7-methyl-3-oxo-octanoyl-ACPNADP+ oxidoreductase (EC 1.1.1.100), encoded by ERR2221380.contigs.RAST.CDS.1612 or ERR2221380.contigs.RAST.CDS.4204 or ERR2221380.contigs.RAST.CDS.1870 or ERR2221380.contigs.RAST.CDS.3756 or ERR2221380.contigs.RAST.CDS.3301 or ERR2221380.contigs.RAST.CDS.1827. MetaNetX MNXR27663.
- 7-methyl-3-hydroxy-octanoyl-ACP => 7-methyl-trans-oct-2-enoyl-ACP + H2O in the cytosol. 7-methyl-3-hydroxy-octanoyl-ACP hydro-lyase (EC 4.2.1.59), no gene assigned. MetaNetX MNXR27664.
- 7-methyl-trans-oct-2-enoyl-ACP + H+ + NADH => 7-methyl-octanoyl-ACP + NAD+ in the cytosol. 7-methyl-trans-oct-2-enoyl-ACPNAD+ oxidoreductase (A-specific) (EC 1.3.1.9), no gene assigned. MetaNetX MNXR27714.
- 7-methyl-octanoyl-ACP + H+ + Malonyl-[acyl-carrier protein] => 9-methyl-3-oxo-decanoyl-ACP + acyl carrier protein + CO2 in the cytosol. 7-methyl-octanoyl-ACPmalonyl-[acyl-carrier-protein] C-acyltransferase (decarboxylating) (EC 2.3.1.41), encoded by ERR2221380.contigs.RAST.CDS.4816 and ERR2221380.contigs.RAST.CDS.1871. MetaNetX MNXR47563.
- 9-methyl-3-oxo-decanoyl-ACP + H+ + NADPH <=> 9-methyl-3-hydroxy-decanoyl-ACP + NADP+ in the cytosol. 9-methyl-3-oxo-decanoyl-ACPNADP+ oxidoreductase (EC 1.1.1.100), encoded by ERR2221380.contigs.RAST.CDS.4204 or ERR2221380.contigs.RAST.CDS.1870 or ERR2221380.contigs.RAST.CDS.1612 or ERR2221380.contigs.RAST.CDS.3756 or ERR2221380.contigs.RAST.CDS.3301 or ERR2221380.contigs.RAST.CDS.1827. MetaNetX MNXR27667.
- 9-methyl-3-hydroxy-decanoyl-ACP => 9-methyl-trans-dec-2-enoyl-ACP + H2O in the cytosol. 9-methyl-3-hydroxy-decanoyl-ACP hydro-lyase (EC 4.2.1.59), no gene assigned. MetaNetX MNXR27668.
- 9-methyl-trans-dec-2-enoyl-ACP + H+ + NADH => 9-methyl-decanoyl-ACP + NAD+ in the cytosol. 9-methyl-trans-dec-2-enoyl-ACPNAD+ oxidoreductase (A-specific) (EC 1.3.1.9), no gene assigned. MetaNetX MNXR27715.
- 9-methyl-decanoyl-ACP + H+ + Malonyl-[acyl-carrier protein] => 11-methyl-3-oxo-dodecanoyl-ACP + acyl carrier protein + CO2 in the cytosol. 9-methyl-decanoyl-ACPmalonyl-[acyl-carrier-protein] C-acyltransferase (decarboxylating) (EC 2.3.1.41), encoded by ERR2221380.contigs.RAST.CDS.4816 and ERR2221380.contigs.RAST.CDS.1871. MetaNetX MNXR47564.
- 11-methyl-3-oxo-dodecanoyl-ACP + H+ + NADPH <=> 11-methyl-3-hydroxy-dodecanoyl-ACP + NADP+ in the cytosol. 11-methyl-3-oxo-dodecanoyl-ACPNADP+ oxidoreductase (EC 1.1.1.100), encoded by ERR2221380.contigs.RAST.CDS.1870 or ERR2221380.contigs.RAST.CDS.4204 or ERR2221380.contigs.RAST.CDS.1612 or ERR2221380.contigs.RAST.CDS.3756 or ERR2221380.contigs.RAST.CDS.3301 or ERR2221380.contigs.RAST.CDS.1827. MetaNetX MNXR27671.
- 11-methyl-3-hydroxy-dodecanoyl-ACP => 11-methyl-trans-dodec-2-enoyl-ACP + H2O in the cytosol. 11-methyl-3-hydroxy-dodecanoyl-ACP hydro-lyase (EC 4.2.1.59), no gene assigned. MetaNetX MNXR27672.
- 11-methyl-trans-dodec-2-enoyl-ACP + H+ + NADH => 11-methyl-dodecanoyl-ACP + NAD+ in the cytosol. 11-methyl-trans-dodec-2-enoyl-ACPNAD+ oxidoreductase (A-specific) (EC 1.3.1.9), no gene assigned. MetaNetX MNXR27716.
- 2-methylbutanoyl-ACP,2-methylbutyryl-ACP + H+ + Malonyl-[acyl-carrier protein] => 4-methyl-3-oxo-hexanoyl-ACP + acyl carrier protein + CO2 in the cytosol. 4-methyl-3-oxo-hexanoyl-ACPmalonyl-[acyl-carrier-protein] C-acyltransferase (decarboxylating) (EC 2.3.1.41), encoded by ERR2221380.contigs.RAST.CDS.4816 and ERR2221380.contigs.RAST.CDS.1871. MetaNetX MNXR47554.
- 4-methyl-3-oxo-hexanoyl-ACP + H+ + NADPH <=> 4-methyl-3-hydroxy-hexanoyl-ACP + NADP+ in the cytosol. 4-methyl-3-oxo-hexanoyl-ACPNADP+ oxidoreductase (EC 1.1.1.100), encoded by ERR2221380.contigs.RAST.CDS.1827 or ERR2221380.contigs.RAST.CDS.3301 or ERR2221380.contigs.RAST.CDS.3756 or ERR2221380.contigs.RAST.CDS.1612 or ERR2221380.contigs.RAST.CDS.1870 or ERR2221380.contigs.RAST.CDS.4204. MetaNetX MNXR27634.
- 4-methyl-3-hydroxy-hexanoyl-ACP => 4-methyl-trans-hex-2-enoyl-ACP + H2O in the cytosol. 4-methyl-3-hydroxy-hexanoyl-ACP hydro-lyase (EC 4.2.1.59), no gene assigned. MetaNetX MNXR27635.
- 4-methyl-trans-hex-2-enoyl-ACP + H+ + NADPH => 4-methyl-hexanoyl-ACP + NADP+ in the cytosol. 4mthex2eACP[c][e]:nad[c]P+ oxidoreductase (A-specific) (EC 1.3.1.10), no gene assigned. MetaNetX MNXR27636.
- 4-methyl-hexanoyl-ACP + H+ + Malonyl-[acyl-carrier protein] => 6-methyl-3-oxo-octanoyl-ACP + acyl carrier protein + CO2 in the cytosol. 4-methyl-hexanoyl-ACPmalonyl-[acyl-carrier-protein] C-acyltransferase (decarboxylating) (EC 2.3.1.41), encoded by ERR2221380.contigs.RAST.CDS.4816 and ERR2221380.contigs.RAST.CDS.1871. MetaNetX MNXR47555.
- 6-methyl-3-oxo-octanoyl-ACP + H+ + NADPH <=> 6-methyl-3-hydroxy-octanoyl-ACP + NADP+ in the cytosol. 6-methyl-3-oxo-octanoyl-ACPNADP+ oxidoreductase (EC 1.1.1.100), encoded by ERR2221380.contigs.RAST.CDS.1612 or ERR2221380.contigs.RAST.CDS.1870 or ERR2221380.contigs.RAST.CDS.4204 or ERR2221380.contigs.RAST.CDS.3756 or ERR2221380.contigs.RAST.CDS.3301 or ERR2221380.contigs.RAST.CDS.1827. MetaNetX MNXR27638.
- 6-methyl-3-hydroxy-octanoyl-ACP => 6-methyl-trans-oct-2-enoyl-ACP + H2O in the cytosol. 6-methyl-3-hydroxy-octanoyl-ACP hydro-lyase (EC 4.2.1.59), no gene assigned. MetaNetX MNXR27639.
- 6-methyl-trans-oct-2-enoyl-ACP + H+ + NADH => 6-methyl-octanoyl-ACP + NAD+ in the cytosol. 6-methyl-trans-oct-2-enoyl-ACPNAD+ oxidoreductase (A-specific) (EC 1.3.1.9), no gene assigned. MetaNetX MNXR27708.
- 6-methyl-octanoyl-ACP + H+ + Malonyl-[acyl-carrier protein] => 8-methyl-3-oxo-decanoyl-ACP + acyl carrier protein + CO2 in the cytosol. 6-methyl-octanoyl-ACPmalonyl-[acyl-carrier-protein] C-acyltransferase (decarboxylating) (EC 2.3.1.41), encoded by ERR2221380.contigs.RAST.CDS.4816 and ERR2221380.contigs.RAST.CDS.1871. MetaNetX MNXR47556.
- 8-methyl-3-oxo-decanoyl-ACP + H+ + NADPH <=> 8-methyl-3-hydroxy-decanoyl-ACP + NADP+ in the cytosol. 8-methyl-3-oxo-decanoyl-ACPNADP+ oxidoreductase (EC 1.1.1.100), encoded by ERR2221380.contigs.RAST.CDS.4204 or ERR2221380.contigs.RAST.CDS.1870 or ERR2221380.contigs.RAST.CDS.1612 or ERR2221380.contigs.RAST.CDS.3301 or ERR2221380.contigs.RAST.CDS.1827 or ERR2221380.contigs.RAST.CDS.3756. MetaNetX MNXR27642.
- 8-methyl-3-hydroxy-decanoyl-ACP => 8-methyl-trans-dec-2-enoyl-ACP + H2O in the cytosol. 8-methyl-3-hydroxy-decanoyl-ACP hydro-lyase (EC 4.2.1.59), no gene assigned. MetaNetX MNXR27643.
- 8-methyl-trans-dec-2-enoyl-ACP + H+ + NADH => 8-methyl-decanoyl-ACP + NAD+ in the cytosol. 8-methyl-trans-dec-2-enoyl-ACPNAD+ oxidoreductase (A-specific) (EC 1.3.1.9), no gene assigned. MetaNetX MNXR27709.
- 8-methyl-decanoyl-ACP + H+ + Malonyl-[acyl-carrier protein] => 10-methyl-3-oxo-dodecanoyl-ACP + acyl carrier protein + CO2 in the cytosol. 8-methyl-decanoyl-ACPmalonyl-[acyl-carrier-protein] C-acyltransferase (decarboxylating) (EC 2.3.1.41), encoded by ERR2221380.contigs.RAST.CDS.1871 and ERR2221380.contigs.RAST.CDS.4816. MetaNetX MNXR47557.
- 10-methyl-3-oxo-dodecanoyl-ACP + H+ + NADPH <=> 10-methyl-3-hydroxy-dodecanoyl-ACP + NADP+ in the cytosol. 10-methyl-3-oxo-dodecanoyl-ACPNADP+ oxidoreductase (EC 1.1.1.100), encoded by ERR2221380.contigs.RAST.CDS.3756 or ERR2221380.contigs.RAST.CDS.1827 or ERR2221380.contigs.RAST.CDS.3301 or ERR2221380.contigs.RAST.CDS.1870 or ERR2221380.contigs.RAST.CDS.4204 or ERR2221380.contigs.RAST.CDS.1612. MetaNetX MNXR27646.
- 4-methyl-pentanoyl-ACP + H+ + Malonyl-[acyl-carrier protein] => 6-methyl-3-oxo-heptanoyl-ACP + acyl carrier protein + CO2 in the cytosol. 4-methyl-pentanoyl-ACPmalonyl-[acyl-carrier-protein] C-acyltransferase (decarboxylating) (EC 2.3.1.41), encoded by ERR2221380.contigs.RAST.CDS.4816 and ERR2221380.contigs.RAST.CDS.1871. MetaNetX MNXR47569.
- 6-methyl-3-oxo-heptanoyl-ACP + H+ + NADPH <=> 6-methyl-3-hydroxy-heptanoyl-ACP + NADP+ in the cytosol. 6-methyl-3-oxo-heptanoyl-ACPNADP+ oxidoreductase (EC 1.1.1.100), encoded by ERR2221380.contigs.RAST.CDS.1827 or ERR2221380.contigs.RAST.CDS.3301 or ERR2221380.contigs.RAST.CDS.3756 or ERR2221380.contigs.RAST.CDS.1870 or ERR2221380.contigs.RAST.CDS.4204 or ERR2221380.contigs.RAST.CDS.1612. MetaNetX MNXR27688.
- Butyryl-ACP (n-C4:0ACP) + H+ + Malonyl-[acyl-carrier protein] => 3-Oxohexanoyl-[acyl-carrier protein] + acyl carrier protein + CO2 in the cytosol. 3-oxoacyl-[acyl-carrier-protein] synthase (n-C6:0) (EC 2.3.1.41), encoded by ERR2221380.contigs.RAST.CDS.1871 and ERR2221380.contigs.RAST.CDS.4816. MetaNetX MNXR81385.
- 3-Oxohexanoyl-[acyl-carrier protein] + H+ + NADPH <=> (R)-3-Hydroxyhexanoyl-[acyl-carrier protein] + NADP+ in the cytosol. 3-oxoacyl-[acyl-carrier-protein] reductase (n-C6:0) (EC 1.1.1.100), encoded by ERR2221380.contigs.RAST.CDS.1827 or ERR2221380.contigs.RAST.CDS.3301 or ERR2221380.contigs.RAST.CDS.3756 or ERR2221380.contigs.RAST.CDS.1870 or ERR2221380.contigs.RAST.CDS.4204 or ERR2221380.contigs.RAST.CDS.1612. MetaNetX MNXR68190.
- 6-methyl-heptanoyl-ACP + H+ + Malonyl-[acyl-carrier protein] => 8-methyl-3-oxo-nonanoyl-ACP + acyl carrier protein + CO2 in the cytosol. 6-methyl-heptanoyl-ACPmalonyl-[acyl-carrier-protein] C-acyltransferase (decarboxylating) (EC 2.3.1.41), encoded by ERR2221380.contigs.RAST.CDS.4816 and ERR2221380.contigs.RAST.CDS.1871. MetaNetX MNXR47570.
- 8-methyl-3-oxo-nonanoyl-ACP + H+ + NADPH <=> 8-methyl-3-hydroxy-nonanoyl-ACP + NADP+ in the cytosol. 8-methyl-3-oxo-nonanoyl-ACPNADP+ oxidoreductase (EC 1.1.1.100), encoded by ERR2221380.contigs.RAST.CDS.3301 or ERR2221380.contigs.RAST.CDS.1827 or ERR2221380.contigs.RAST.CDS.3756 or ERR2221380.contigs.RAST.CDS.1612 or ERR2221380.contigs.RAST.CDS.1870 or ERR2221380.contigs.RAST.CDS.4204. MetaNetX MNXR27692.
- H+ + Hexanoyl-ACP (n-C6:0ACP) + Malonyl-[acyl-carrier protein] => 3-Oxooctanoyl-[acyl-carrier protein] + acyl carrier protein + CO2 in the cytosol. 3-oxoacyl-[acyl-carrier-protein] synthase (n-C8:0) (EC 2.3.1.41), encoded by ERR2221380.contigs.RAST.CDS.1871 and ERR2221380.contigs.RAST.CDS.4816. MetaNetX MNXR81386.
- 3-Oxooctanoyl-[acyl-carrier protein] + H+ + NADPH <=> (R)-3-Hydroxyoctanoyl-[acyl-carrier protein] + NADP+ in the cytosol. 3-oxoacyl-[acyl-carrier-protein] reductase (n-C8:0) (EC 1.1.1.100), encoded by ERR2221380.contigs.RAST.CDS.1612 or ERR2221380.contigs.RAST.CDS.1870 or ERR2221380.contigs.RAST.CDS.4204 or ERR2221380.contigs.RAST.CDS.3301 or ERR2221380.contigs.RAST.CDS.1827 or ERR2221380.contigs.RAST.CDS.3756. MetaNetX MNXR68191.
- 8-methyl-nonanoyl-ACP + H+ + Malonyl-[acyl-carrier protein] => 10-methyl-3-oxo-undecanoyl-ACP + acyl carrier protein + CO2 in the cytosol. 8-methyl-nonanoyl-ACPmalonyl-[acyl-carrier-protein] C-acyltransferase (decarboxylating) (EC 2.3.1.41), encoded by ERR2221380.contigs.RAST.CDS.4816 and ERR2221380.contigs.RAST.CDS.1871. MetaNetX MNXR47571.
- 10-methyl-3-oxo-undecanoyl-ACP + H+ + NADPH <=> 10-methyl-3-hydroxy-undecanoyl-ACP + NADP+ in the cytosol. 10-methyl-3-oxo-undecanoyl-ACPNADP+ oxidoreductase (EC 1.1.1.100), encoded by ERR2221380.contigs.RAST.CDS.3756 or ERR2221380.contigs.RAST.CDS.1827 or ERR2221380.contigs.RAST.CDS.3301 or ERR2221380.contigs.RAST.CDS.1612 or ERR2221380.contigs.RAST.CDS.4204 or ERR2221380.contigs.RAST.CDS.1870. MetaNetX MNXR27696.
- Acetyl-ACP + H+ + Malonyl-[acyl-carrier protein] => acyl carrier protein + Acetoacetyl-ACP + CO2 in the cytosol. beta-ketoacyl-ACP synthase (EC 2.3.1.41), encoded by ERR2221380.contigs.RAST.CDS.1871 and ERR2221380.contigs.RAST.CDS.4816. MetaNetX MNXR83172.
- Acetoacetyl-ACP + H+ + NADPH <=> (3R)-3-Hydroxyacyl-[acyl-carrier protein] + NADP+ in the cytosol. 3-oxoacyl-[acyl-carrier-protein] reductase (n-C4:0) (EC 1.1.1.100), encoded by ERR2221380.contigs.RAST.CDS.1870 or ERR2221380.contigs.RAST.CDS.4204 or ERR2221380.contigs.RAST.CDS.1612 or ERR2221380.contigs.RAST.CDS.3301 or ERR2221380.contigs.RAST.CDS.1827 or ERR2221380.contigs.RAST.CDS.3756. MetaNetX MNXR74285.

Subsystem: Fatty acid synthesis